L-rhamnose metabolism in Rhizobium skierniewicense

Class: Carbohydrate metabolism. Proteins placed by automatic annotation (unreviewed entries).

Member: L-rhamnose mutarotase (EC 5.1.3.32). Genes: rhaM (GGQ73_000555, A0A7W6G0F3)
  alpha-L-rhamnose = beta-L-rhamnose [RHEA:25584]
